Fatty acid biosynthesis in Paenibacillus typhae

Class: Lipid metabolism. Proteins placed by automatic annotation (unreviewed entries).

Member: beta-ketoacyl-[acyl-carrier-protein] synthase III (EC 2.3.1.180); branched-chain beta-ketoacyl-[acyl-carrier-protein] synthase (EC 2.3.1.300). Genes: fabH (SAMN05216192_11937, A0A1G8UNY7), fabH (SAMN05216192_14029, A0A1G9BGK8)
  malonyl-[ACP] + acetyl-CoA + H(+) = 3-oxobutanoyl-[ACP] + CO2 + CoA [RHEA:12080]
  2-methylpropanoyl-CoA + malonyl-[ACP] + H(+) = 4-methyl-3-oxopentanoyl-[ACP] + CO2 + CoA [RHEA:42268]
  3-methylbutanoyl-CoA + malonyl-[ACP] + H(+) = 5-methyl-3-oxohexanoyl-[ACP] + CO2 + CoA [RHEA:42272]
  (2S)-2-methylbutanoyl-CoA + malonyl-[ACP] + H(+) = (4S)-4-methyl-3-oxohexanoyl-[ACP] + CO2 + CoA [RHEA:42276]
Member: 3-oxoacyl-[acyl-carrier-protein] reductase (EC 1.1.1.100). Genes: SAMN05216192_11939 (A0A1G8UME3)
  a (3R)-hydroxyacyl-[ACP] + NADP(+) = a 3-oxoacyl-[ACP] + NADPH + H(+) [RHEA:17397]
Member: trans-2-enoyl-CoA reductase (NAD(+)) (EC 1.3.1.44). Genes: fabV (SAMN05216192_103219, A0A1G8IFC5), fabV (SAMN05216192_12922, A0A1G8YF24)
  a 2,3-saturated acyl-CoA + NAD(+) = a (2E)-enoyl-CoA + NADH + H(+) [RHEA:18177]
Member: beta-ketoacyl-[acyl-carrier-protein] synthase I (EC 2.3.1.41); beta-ketoacyl-[acyl-carrier-protein] synthase II (EC 2.3.1.179). Genes: SAMN05216192_11941 (A0A1G8UMG3), SAMN05216192_12926 (A0A1G8YE57)
  a fatty acyl-[ACP] + malonyl-[ACP] + H(+) = a 3-oxoacyl-[ACP] + holo-[ACP] + CO2 [RHEA:22836]
  (9Z)-hexadecenoyl-[ACP] + malonyl-[ACP] + H(+) = 3-oxo-(11Z)-octadecenoyl-[ACP] + holo-[ACP] + CO2 [RHEA:55040]
Other members. Genes: acpP (SAMN05216192_11940, A0A1G8UMA8), SAMN05216192_15114 (A0A1G9E495)
